AGORA2 Desulfovibrio desulfuricans subsp aestuarii DSM 17919 ATCC 29578, a genome-scale metabolic model of Desulfovibrio desulfuricans subsp aestuarii DSM 17919 ATCC 29578: subsystems with one or two reactions

Aminobenzoate degradation
- 4-hydroxybenzoate + H+ ⇌ CO2 + Phenol in the cytosol. 4 hydroxybenzoate carboxy lyase phenol forming, no gene assigned.
- 4-nitrophenyl phosphate(2-) + H2O → H+ + phosphate + 4-Hydroxynitrobenzene, p-Nitrophenol in the cytosol. 4-Nitrophenyl phosphate phosphohydrolase (EC 3.1.3.1, 3.1.3.2, 3.1.3.41), encoded by F461_RS0102970 or F461_RS0112330.

Fatty acid oxidation
- acyl carrier protein + Acetyl-CoA ⇌ Acetyl-ACP + CoA in the cytosol. Acetyl Coenzyme A Acp Transacylase (EC 2.3.1.38), encoded by (F461_RS0114335 or F461_RS0103025 or F461_RS0111265 or F461_RS0114275) and F461_RS0111280.
- acyl carrier protein + Malonyl-CoA ⇌ CoA + Malonyl-[acyl-carrier protein] in the cytosol. Malonyl Coenzyme A-Acp Transacylase (EC 2.3.1.85), encoded by F461_RS0110880.

Beta-alanine metabolism
- L-aspartate + H+ → beta-alanine + CO2 in the cytosol. Aspartate 1-Decarboxylase (EC 4.1.1.11, 4.1.1.15), no gene assigned.

Butanoate metabolism
- ATP + Butyrate ⇌ ADP + Butanoyl phosphate in the cytosol. Butyrate kinase, reversible (EC 2.7.2.7), encoded by F461_RS0108870.

Benzoate degradation
- 2-Carboxy-2,5-dihydro-5-oxofuran-2-acetate + H+ → 5-Oxo-4,5-dihydrofuran-2-acetate + CO2 in the cytosol. 4-carboxymuconolactone decarboxylase (EC 4.1.1.44), encoded by F461_RS0101575.

Methane metabolism
- CoM-S-S-CoB + Dihydromethanophenazine ⇌ Coenzyme B + Coenzyme M + Methanophenazine in the cytosol. Coenzyme B:coenzyme M:methanophenazine oxidoreductase (EC 1.8.98.1), encoded by F461_RS0111425 or F461_RS0111420 or (F461_RS0106485 or F461_RS0111430).

Fructose and mannose metabolism
- D-Fructose 1-phosphate ⇌ Dihydroxyacetone phosphate + D-Glyceraldehyde in the cytosol. D-Fructose 1-Phosphate D-Glyceraldehyde-3-Phosphate-Lyase (EC 4.1.2.13), encoded by F461_RS0111465.

Nucleotide sugar metabolism
- dTTP + D-Glucose 1-phosphate + H+ → dTDP-glucose(2-) + Diphosphate in the cytosol. Glucose-1-Phosphate Thymidylyltransferase (EC 2.7.7.24), encoded by F461_RS0104035.
- dTDP-glucose(2-) → dTDP-4-dehydro-6-deoxy-alpha-D-glucose(2-) + H2O in the cytosol. DTDPglucose 4, 6-Dehydratase (EC 4.2.1.46), encoded by F461_RS0112395.

Galactose metabolism
- D-Glucose 1-phosphate + H+ + UTP ⇌ Diphosphate + UDPglucose in the cytosol. UTP-Glucose-1-Phosphate Uridylyltransferase (EC 2.7.7.9), encoded by F461_RS0101135 or F461_RS0111015.

tRNA Charging
- L-Glutamyl-tRNA(Glu) + H+ + NADPH → L-Glutamate 1-semialdehyde + NADP+ + tRNA (Glu) in the cytosol. glutamyl-tRNA reductase (EC 1.2.1.70), encoded by F461_RS0113465.
- ATP + L-glutamate + tRNA (Glu) → AMP + L-Glutamyl-tRNA(Glu) + Diphosphate in the cytosol. Glutamyl-tRNA synthetase (EC 6.1.1.17), encoded by F461_RS0103075.

Miscellaneous
- CO2 + H2O ⇌ H+ + Bicarbonate in the cytosol. Carboxylic Acid Dissociation (EC 4.2.1.1), encoded by F461_RS16740.

Transport, extracellular
- H+ + Indolepyruvate ⇌ CO2 + indol-3-ylacetaldehyde in the cytosol. Indole-3-pyruvate decarboxylase (EC 4.1.1.43, 4.1.1.74), encoded by F461_RS0106395.

Nitrogen metabolism
- 16 ATP + 8 Reduced ferredoxin + 16 H2O + 2 Nitrogen → 16 ADP + 8 Oxidized ferredoxin + 2 Hydrogen + 12 H+ + 4 Ammonium + 16 phosphate in the cytosol. Nitrogenase (EC 1.19.6.1), encoded by F461_RS0113185 or F461_RS0113180 or F461_RS0113200.

Oxidative phosphorylation
- H2O + Diphosphate → H+ + 2 phosphate in the cytosol. Inorganic Diphosphatase (EC 3.6.1.1), encoded by F461_RS0114155.

Selenoamino acid metabolism
- ATP + H2O + Selenide → AMP + phosphate + Selenophosphate in the cytosol. Selenophosphate Synthase (EC 2.7.9.3), encoded by F461_RS0103840 or F461_RS17810.

ROS detoxification
- Hydrogen peroxide + Reduced thioredoxin → 2 H2O + Oxidized thioredoxin in the cytosol. hydrogen peroxide reductase (thioredoxin) (EC 1.11.1.7), encoded by F461_RS0113995.
- 2 Hydrogen peroxide → 2 H2O + O2 in the cytosol. Hydrogen-Peroxide:Hydrogen-Peroxide Oxidoreductase Ec:1.11.1.6, encoded by F461_RS0115550.